Amino acid metabolism > biosynthesis > aspartate family > aspartate-derived amino acids > lysine > diaminopimelate epimerase
Utricularia gibba, MapMan bin assignment (PLAZA 5.0)

Identifier: 4.1.2.2.3.4
Parent bin: Amino acid metabolism > biosynthesis > aspartate family > aspartate-derived amino acids > lysine

Genes assigned to this bin (1):
- unitig_27.g24899
